guanosine nucleotides degradation II

Organism: Volvox carteri
Source: VcarteriCyc enzyme list, placed on PMN pathways by enzyme name (computationally predicted pathway/genome database)

Reaction steps:
1. GMP + H2O => guanosine + phosphate (EC 3.1.3.5; RXN-7609)
   no enzyme is linked to this step in the database
2. guanosine + H2O => D-ribofuranose + guanine (EC 3.2.2.1; RXN0-366)
   no enzyme is linked to this step in the database
3. H+ + H2O + guanine => xanthine + ammonium (EC 3.5.4.3; GUANINE-DEAMINASE-RXN)
   enzyme: guanine deaminase, encoded by Vocar.0014s0195, Vocar.0014s0196
4. xanthine + NAD+ + H2O <=> urate + NADH + H+ (EC 1.17.1.4; RXN0-901)
   enzyme: xanthine:NAD+ oxidoreductase, encoded by Vocar.0007s0135

Genes (3): Vocar.0014s0195, Vocar.0014s0196, Vocar.0007s0135

Identifier: PWY-6606
Pathway class: Guanosine Nucleotide Degradation
Part of: superpathway of guanosine nucleotides degradation (plants)
Evidence in the reference record: computational

Summary (from the reference record of this pathway):
General Background The distinction between nucleoside degradation and salvage is not always straight forward. A general rule is that degradation pathways start with the nucleotide forms and convert them to simpler forms, eventually leading to complete mineralization, while salvage pathways start with either the nucleoside or the free base form, and convert those to the nucleotide forms. Nucleotide recycling is achieved by a combination of both types - a nucleotide is partially degraded via a degradation pathway, but the products are shuttled into a salvage pathway rather then towrds complete mineralization. About This Pathway In most plants, purine nucleotides are completely degraded to CO2 and ammonia via the ureides S-allantoin and allantoate. This degradation proceeds via the intermediates xanthine and urate. The initial step of GMP degradation in this pathway is the conversion of GMP to guanosine, which can be degraded to xanthine via guanine. The enzyme that converts guanosine to guanine, guanosine deaminase, has been reported in fungi [PMID 7551735] and green plants. A different route from guanosine to xanthine is described in guanosine nucleotides degradation I. xanthine is converted to urate by xanthine dehydrogenase [PMID 14726515], and the latter is converted to S-allantoin as described in urate degradation to allantoin. This plant/fungal pathway is very similar to that found in mammals. However, mammals do not have the enzyme guanosine deaminase (EC 3.5.4.15) and instead use purine nucleoside phosphorylase (EC 2.4.2.1) [PMID 14725335] (see pathway guanosine nucleotides degradation III).
